# RNA processing > pre-mRNA splicing > U2-type-intron-specific major spliceosome > U2 small nuclear ribonucleoprotein particle (snRNP) > snRNP-associated protein (SR140)

Organism: Avicennia marina
Source: MapMan bin assignment (PLAZA 5.0)

Genes assigned to this bin (2):
- MSTRG.11786
- MSTRG.25828

Identifier: 16.2.1.2.10
Parent bin: RNA processing > pre-mRNA splicing > U2-type-intron-specific major spliceosome > U2 small nuclear ribonucleoprotein particle (snRNP)
